lipoate biosynthesis and incorporation I

Organism: Citrullus lanatus subsp. vulgaris cv. Charleston Gray
Source: WatermelonCyc enzyme list, placed on PMN pathways by enzyme name (computationally predicted pathway/genome database)

Identifier: PWY0-501
Pathway class: Lipoate Biosynthesis and Salvage
Linked pathways: an octanoyl-[acp] -> palmitate biosynthesis II (bacteria and plants); an octanoyl-[acp] -> palmitate biosynthesis II (bacteria and plants)
Evidence in the reference record: experimental

Summary (from the reference record of this pathway):
In Arabidopsis, elements of the pathway for lipoate biosynthesis appear to be present in both chloroplasts and mitochondria [PMID 12062419]. Lipoate synthase is found in both of these organelles [PMID 9808738, 12062419]. There is also evidence that octanoyl-ACP is produced in spinach [PMID 1988450] and pea [PMID 10671542].

Reactions in order:
1. an octanoyl-[acp] + a [lipoyl-carrier protein]-L-lysine => a [lipoyl-carrier protein] N6-octanoyl-L-lysine + a soluble [acyl-carrier protein] + H+ (EC 2.3.1.181; RXN0-947)
   enzyme: octanoyl transferase, encoded by CLCG03G013630, CLCG05G022050
2. 2 S-adenosyl-L-methionine + a [lipoyl-carrier protein] N6-octanoyl-L-lysine + an [Fe-S] cluster scaffold protein carrying a [4Fe-4S]+2 cluster + 6 H+ + 2 reduced ferredoxin [iron-sulfur] cluster => a [lipoyl-carrier protein]-N6-[(R)-dihydrolipoyl]-L-lysine + 2 5'-deoxyadenosine + 2 L-methionine + an [Fe-S] cluster scaffold protein + 2 S2- + 4 Fe2+ + 2 oxidized ferredoxin [iron-sulfur] cluster (EC 2.8.1.8; RXN0-949)
   enzyme: lipoyl synthase, encoded by CLCG11G012780, CLCG02G001230

Genes (4): CLCG03G013630, CLCG05G022050, CLCG11G012780, CLCG02G001230
